A KEGG organism pathway
Organism: Lysobacter capsici (Prokaryotes > Bacteria > other Gammaproteobacteria > Lysobacter)
Genes are placed on KEGG's reference pathway by orthology. The organism may not use every step.

## Interactions and regulation (reference wiring, genes placed by orthology)
* Key: -> activation, -| inhibition, => induced expression, =| repressed expression, --- binding, -+- dissociation, ..> indirect effect, -/- lost interaction, ... state change.
* LC55x_3484 [moaD] --- LC55x_2342 [moeZR]
* LC55x_3484 [moaD] -> LC55x_3483 [MOCS2B]

## Genes
* LC55x_1928: rhodanese-like domain protein [K01011; EC 2.8.1.1, 2.8.1.2]
* trmU (LC55x_2516): tRNA (5-methylaminomethyl-2-thiouridylate)-methyltransferase [K00566; EC 2.8.1.13]
* LC55x_3483: moaE family protein [K03635; EC 2.8.1.12]
* moaA (LC55x_3487): molybdenum cofactor biosynthesis protein A [K03639; EC 4.1.99.22]
* LC55x_3484: molybdopterin converting factor, subunit 1 [K03636]
* LC55x_2342: thiF family protein [K21147; EC 2.7.7.80, 2.7.7.-, 2.8.1.11, 2.8.1.-]
* moaC (LC55x_3485): molybdenum cofactor biosynthesis protein C [K03637; EC 4.6.1.17]
* moaB (LC55x_3986): molybdenum cofactor biosynthesis protein B [K03638; EC 2.7.7.75]
* thiS (LC55x_1118): thiamine biosynthesis protein ThiS [K03154]

The pathway described above: Sulfur relay system - Lysobacter capsici
KEGG pathway lcp04122
Class: Genetic Information Processing > Folding, sorting and degradation

Ubiquitin and ubiquitin-like proteins (Ubls) are signalling messengers that control many cellular functions, such as cell proliferation, apoptosis, and DNA repair. It is suggested that Ub-protein modification evolved from prokaryotic sulfurtransfer systems. Molybdenum cofactor (Moco) and thiamin are sulfur-containing cofactors whose biosynthesis includes a key sulfur transfer step that uses unique sulfur carrier proteins, MoaD and ThiS. Ubiquitin, MoaD, and ThiS are all structurally related proteins whose C-termini are activated through adenylation by homologous E1-like enzymes. s2T biosynthesis may share similar chemistry with Moco and thiamin synthesis. In Saccharomyces cerevisiae, Urm1 and Uba4 function as part of a ubl protein conjugation system, though they have sequence homology to bacterial sulfur-transfer enzymes and the ability to function in sulfur transfer.
